Organism: Cardamine hirsuta
Source: MapMan bin assignment (PLAZA 5.0)

Component (1):
CARHR088840

Component (1):
CARHR259350

MapMan bin: External stimuli response > symbiont > symbiosis signalling pathway > NSP1-NSP2 nodulation initiation complex
Identifier: 26.10.1.6
Parent bin: External stimuli response > symbiont > symbiosis signalling pathway
Child terms with annotated genes: External stimuli response > symbiont > symbiosis signalling pathway > NSP1-NSP2 nodulation initiation complex > component NSP1 (1); External stimuli response > symbiont > symbiosis signalling pathway > NSP1-NSP2 nodulation initiation complex > component NSP2 (1)
